A KEGG organism pathway
Organism: Clostridium neonatale (Prokaryotes > Bacteria > Clostridia > Clostridium)
Genes are placed on KEGG's reference pathway by orthology. The organism may not use every step.

Reaction sequence 1:
(1) IMP => Xanthosine 5'-phosphate. IMP + NAD+ + H2O <=> Xanthosine 5'-phosphate + NADH + H+ (R01130, EC 1.1.1.205). Catalysed by IMP dehydrogenase: guaB (CNEO_0448).
(2) Xanthosine 5'-phosphate => GMP. ATP + Xanthosine 5'-phosphate + Ammonia <=> AMP + Diphosphate + GMP (R01230, EC 6.3.5.2). Catalysed by GMP synthase (glutamine-hydrolysing): guaA (CNEO_0449). Alternatively: ATP + Xanthosine 5'-phosphate + L-Glutamine + H2O <=> AMP + Diphosphate + GMP + L-Glutamate (R01231, EC 6.3.5.2). Catalysed by GMP synthase (glutamine-hydrolysing): guaA.
(3) GMP <=> GDP. ATP + GMP <=> ADP + GDP (R00332, EC 2.7.4.8). Catalysed by guanylate kinase: gmk (CNEO_3385).
(4) GDP <=> GTP. ATP + GDP <=> ADP + GTP (R00330, EC 2.7.4.6). Catalysed by nucleoside-diphosphate kinase: ndk (CNEO_1662), ndk (CNEO_3737).

Reaction sequence 2:
(1) IMP => N6-(1,2-Dicarboxyethyl)-AMP. GTP + IMP + L-Aspartate <=> GDP + Orthophosphate + N6-(1,2-Dicarboxyethyl)-AMP (R01135, EC 6.3.4.4). Catalysed by adenylosuccinate synthase: purA (CNEO_4729).
(2) N6-(1,2-Dicarboxyethyl)-AMP => AMP. N6-(1,2-Dicarboxyethyl)-AMP <=> Fumarate + AMP (R01083, EC 4.3.2.2). Catalysed by adenylosuccinate lyase: purB (CNEO_3299).
(3) AMP <=> ADP. ATP + AMP <=> 2 ADP (R00127, EC 2.7.4.3). Catalysed by adenylate kinase: adk (CNEO_0238).
(4) ADP <=> ATP. ATP + NDP <=> ADP + Nucleoside triphosphate (R00331, EC 2.7.4.6). Catalysed by nucleoside-diphosphate kinase: ndk.

Reaction sequence 3:
(1) ADP => dADP. dADP + Thioredoxin disulfide + H2O <=> Thioredoxin + ADP (R02017, EC 1.17.4.1). Catalysed by ribonucleoside-diphosphate reductase alpha chain: nrdE (CNEO_0266); ribonucleoside-diphosphate reductase beta chain: nrdF (CNEO_0267).
(2) dADP <=> dATP. ATP + dADP <=> ADP + dATP (R01137, EC 2.7.4.6). Catalysed by nucleoside-diphosphate kinase: ndk.
(3) New starting compound: GDP => dGDP. dGDP + Thioredoxin disulfide + H2O <=> GDP + Thioredoxin (R02019, EC 1.17.4.1). Catalysed by ribonucleoside-diphosphate reductase alpha chain: nrdE; ribonucleoside-diphosphate reductase beta chain: nrdF.
(4) dGDP <=> dGTP. ATP + dGDP <=> ADP + dGTP (R01857, EC 2.7.4.6). Catalysed by nucleoside-diphosphate kinase: ndk.
(5) New starting compound: CDP => dCDP. dCDP + Thioredoxin disulfide + H2O <=> Thioredoxin + CDP (R02024, EC 1.17.4.1). Catalysed by ribonucleoside-diphosphate reductase alpha chain: nrdE; ribonucleoside-diphosphate reductase beta chain: nrdF.
(6) dCDP => dCTP. ATP + dCDP <=> ADP + dCTP (R02326, EC 2.7.4.6). Catalysed by nucleoside-diphosphate kinase: ndk.
(7) New starting compound: UDP => dUDP. dUDP + Thioredoxin disulfide + H2O <=> Thioredoxin + UDP (R02018, EC 1.17.4.1). Catalysed by ribonucleoside-diphosphate reductase alpha chain: nrdE; ribonucleoside-diphosphate reductase beta chain: nrdF.
(8) dUDP => dUTP. ATP + dUDP <=> ADP + dUTP (R02331, EC 2.7.4.6). Catalysed by nucleoside-diphosphate kinase: ndk.

Reaction sequence 4 (genes listed for only part of it):
(1) 5-Phospho-alpha-D-ribose 1-diphosphate + L-Glutamine => 5-Phosphoribosylamine. 5-Phosphoribosylamine + Diphosphate + L-Glutamate <=> L-Glutamine + 5-Phospho-alpha-D-ribose 1-diphosphate + H2O (R01072, EC 2.4.2.14). Catalysed by amidophosphoribosyltransferase: purF (CNEO_3472).
(2) 5-Phosphoribosylamine => 5'-Phosphoribosylglycinamide. ATP + 5-Phosphoribosylamine + Glycine <=> ADP + Orthophosphate + 5'-Phosphoribosylglycinamide (R04144, EC 6.3.4.13). Catalysed by phosphoribosylamine---glycine ligase: purD (CNEO_3468).
(3) 5'-Phosphoribosylglycinamide => 5'-Phosphoribosyl-N-formylglycinamide. 10-Formyltetrahydrofolate + 5'-Phosphoribosylglycinamide <=> Tetrahydrofolate + 5'-Phosphoribosyl-N-formylglycinamide (R04325, EC 2.1.2.2). Catalysed by phosphoribosylglycinamide formyltransferase 1: purN (CNEO_3470).
(4) 5'-Phosphoribosyl-N-formylglycinamide => 2-(Formamido)-N1-(5'-phosphoribosyl)acetamidine. ATP + 5'-Phosphoribosyl-N-formylglycinamide + L-Glutamine + H2O <=> ADP + Orthophosphate + 2-(Formamido)-N1-(5'-phosphoribosyl)acetamidine + L-Glutamate (R04463, EC 6.3.5.3). Catalysed by phosphoribosylformylglycinamidine synthase: purL (CNEO_3475).
(5) 2-(Formamido)-N1-(5'-phosphoribosyl)acetamidine => Aminoimidazole ribotide. ATP + 2-(Formamido)-N1-(5'-phosphoribosyl)acetamidine <=> ADP + Orthophosphate + Aminoimidazole ribotide (R04208, EC 6.3.3.1). Catalysed by phosphoribosylformylglycinamidine cyclo-ligase: purM (CNEO_3471).
(6) Aminoimidazole ribotide => 5-Carboxyamino-1-(5-phospho-D-ribosyl)imidazole. Reaction R07404. No gene is listed for this step.
(7) 5-Carboxyamino-1-(5-phospho-D-ribosyl)imidazole <=> 1-(5-Phospho-D-ribosyl)-5-amino-4-imidazolecarboxylate (R07405, EC 5.4.99.18). Catalysed by 5-(carboxyamino)imidazole ribonucleotide mutase: purE (CNEO_3474).
(8) 1-(5-Phospho-D-ribosyl)-5-amino-4-imidazolecarboxylate <=> 1-(5'-Phosphoribosyl)-5-amino-4-(N-succinocarboxamide)-imidazole. ATP + 1-(5-Phospho-D-ribosyl)-5-amino-4-imidazolecarboxylate + L-Aspartate <=> ADP + Orthophosphate + 1-(5'-Phosphoribosyl)-5-amino-4-(N-succinocarboxamide)-imidazole (R04591, EC 6.3.2.6). Catalysed by phosphoribosylaminoimidazole-succinocarboxamide synthase: purC (CNEO_3473).
(9) 1-(5'-Phosphoribosyl)-5-amino-4-(N-succinocarboxamide)-imidazole <=> 1-(5'-Phosphoribosyl)-5-amino-4-imidazolecarboxamide. 1-(5'-Phosphoribosyl)-5-amino-4-(N-succinocarboxamide)-imidazole <=> Fumarate + 1-(5'-Phosphoribosyl)-5-amino-4-imidazolecarboxamide (R04559, EC 4.3.2.2). Catalysed by adenylosuccinate lyase: purB.
(10) 1-(5'-Phosphoribosyl)-5-amino-4-imidazolecarboxamide => 1-(5'-Phosphoribosyl)-5-formamido-4-imidazolecarboxamide. 10-Formyltetrahydrofolate + 1-(5'-Phosphoribosyl)-5-amino-4-imidazolecarboxamide <=> Tetrahydrofolate + 1-(5'-Phosphoribosyl)-5-formamido-4-imidazolecarboxamide (R04560, EC 2.1.2.3). Catalysed by phosphoribosylaminoimidazolecarboxamide formyltransferase / IMP cyclohydrolase: purH (CNEO_3469).
(11) 1-(5'-Phosphoribosyl)-5-formamido-4-imidazolecarboxamide <=> IMP. IMP + H2O <=> 1-(5'-Phosphoribosyl)-5-formamido-4-imidazolecarboxamide (R01127, EC 3.5.4.10). Catalysed by phosphoribosylaminoimidazolecarboxamide formyltransferase / IMP cyclohydrolase: purH.

Reaction sequence 5 (genes listed for only part of it):
(1) AMP => IMP. Reaction R00181. No gene is listed for this step.
(2) IMP => Inosine. IMP + H2O <=> Inosine + Orthophosphate (R01126, EC 3.1.3.5). Catalysed by 5'-nucleotidase / UDP-sugar diphosphatase: CNEO_1842.
(3) From the substrate of step 1: AMP => Adenosine. AMP + H2O <=> Adenosine + Orthophosphate (R00183, EC 3.1.3.5). Catalysed by 5'-nucleotidase / UDP-sugar diphosphatase: CNEO_1842.
(4) Adenosine => Inosine. Adenosine + H2O <=> Inosine + Ammonia (R01560, EC 3.5.4.4). Catalysed by purine-nucleoside/S-methyl-5'-thioadenosine phosphorylase / adenosine deaminase: CNEO_3411.
(5) Inosine <=> Hypoxanthine. Inosine + Orthophosphate <=> Hypoxanthine + alpha-D-Ribose 1-phosphate (R01863, EC 2.4.2.1). Catalysed by purine-nucleoside phosphorylase: pupG (CNEO_3177); purine-nucleoside phosphorylase: deoD (CNEO_1390), deoD (CNEO_3017); purine-nucleoside/S-methyl-5'-thioadenosine phosphorylase / adenosine deaminase: CNEO_3411; purine/pyrimidine-nucleoside phosphorylase: CNEO_2012.
(6) Hypoxanthine => Xanthine. Reaction R01768 or R01769. No gene is listed for this step.
(7) Xanthine => Urate. Reaction R02103 or R02107. No gene is listed for this step.

Reaction sequence 6 (genes listed for only part of it):
(1) GMP => Guanosine. GMP + H2O <=> Guanosine + Orthophosphate (R01227, EC 3.1.3.5). Catalysed by 5'-nucleotidase / UDP-sugar diphosphatase: CNEO_1842.
(2) Guanosine <=> Guanine. Guanosine + Orthophosphate <=> Guanine + alpha-D-Ribose 1-phosphate (R02147, EC 2.4.2.1). Catalysed by purine-nucleoside phosphorylase: pupG; purine-nucleoside phosphorylase: deoD; purine-nucleoside/S-methyl-5'-thioadenosine phosphorylase / adenosine deaminase: CNEO_3411; purine/pyrimidine-nucleoside phosphorylase: CNEO_2012.
(3) Guanine => Xanthine. Reaction R01676. No gene is listed for this step.
(4) Xanthine => Urate. Reaction R02103 or R02107. No gene is listed for this step.

Further reactions:
- D-Ribose 5-phosphate => 5-Phospho-alpha-D-ribose 1-diphosphate. ATP + D-Ribose 5-phosphate <=> AMP + 5-Phospho-alpha-D-ribose 1-diphosphate (R01049, EC 2.7.6.1). Catalysed by ribose-phosphate pyrophosphokinase: prs (CNEO_0130), CNEO_2607.
- 1-(5'-Phosphoribosyl)-5-amino-4-imidazolecarboxamide <=> 5-Amino-4-imidazolecarboxyamide. 1-(5'-Phosphoribosyl)-5-amino-4-imidazolecarboxamide + Diphosphate <=> 5-Amino-4-imidazolecarboxyamide + 5-Phospho-alpha-D-ribose 1-diphosphate (R04378, EC 2.4.2.7). Catalysed by adenine phosphoribosyltransferase: apt (CNEO_1908), CNEO_3000.
- Adenine => Hypoxanthine. Adenine + H2O <=> Hypoxanthine + Ammonia (R01244, EC 3.5.4.2). Catalysed by adenine deaminase: ade (CNEO_1349).
- Hypoxanthine => IMP. IMP + Diphosphate <=> Hypoxanthine + 5-Phospho-alpha-D-ribose 1-diphosphate (R01132, EC 2.4.2.8). Catalysed by hypoxanthine phosphoribosyltransferase: hpt (CNEO_0152), hpt (CNEO_3724).
- Adenine <=> Deoxyadenosine. Deoxyadenosine + Orthophosphate <=> Adenine + 2-Deoxy-D-ribose 1-phosphate (R02557, EC 2.4.2.1). Catalysed by purine-nucleoside phosphorylase: pupG; purine-nucleoside phosphorylase: deoD.
- dAMP <=> dADP. ATP + dAMP <=> ADP + dADP (R01547, EC 2.7.4.3). Catalysed by adenylate kinase: adk.
- dAMP <=> Deoxyadenosine. dAMP + H2O <=> Deoxyadenosine + Orthophosphate (R02088, EC 3.1.3.5). Catalysed by 5'-nucleotidase / UDP-sugar diphosphatase: CNEO_1842.
- Deoxyinosine <=> Hypoxanthine. Deoxyinosine + Orthophosphate <=> Hypoxanthine + 2-Deoxy-D-ribose 1-phosphate (R02748, EC 2.4.2.1). Catalysed by purine-nucleoside phosphorylase: pupG; purine-nucleoside phosphorylase: deoD.
- AMP <=> Adenine. AMP + Diphosphate <=> Adenine + 5-Phospho-alpha-D-ribose 1-diphosphate (R00190, EC 2.4.2.7). Catalysed by adenine phosphoribosyltransferase: apt, CNEO_3000.
- Adenosine <=> Adenine. Adenosine + Orthophosphate <=> Adenine + alpha-D-Ribose 1-phosphate (R01561, EC 2.4.2.1). Catalysed by purine-nucleoside phosphorylase: pupG; purine-nucleoside phosphorylase: deoD; purine-nucleoside/S-methyl-5'-thioadenosine phosphorylase / adenosine deaminase: CNEO_3411; purine/pyrimidine-nucleoside phosphorylase: CNEO_2012.
- Xanthine => Xanthosine 5'-phosphate. Xanthosine 5'-phosphate + Diphosphate <=> Xanthine + 5-Phospho-alpha-D-ribose 1-diphosphate (R02142, EC 2.4.2.22, 2.4.2.8). Catalysed by hypoxanthine phosphoribosyltransferase: hpt; xanthine phosphoribosyltransferase: xpt (CNEO_2302).
- Xanthosine 5'-phosphate => Xanthosine. Xanthosine 5'-phosphate + H2O <=> Xanthosine + Orthophosphate (R02719, EC 3.1.3.5). Catalysed by 5'-nucleotidase / UDP-sugar diphosphatase: CNEO_1842.
- Xanthosine <=> Xanthine. Xanthosine + Orthophosphate <=> Xanthine + alpha-D-Ribose 1-phosphate (R02297, EC 2.4.2.1). Catalysed by purine-nucleoside phosphorylase: pupG; purine-nucleoside phosphorylase: deoD; purine/pyrimidine-nucleoside phosphorylase: CNEO_2012.
- (S)-Ureidoglycine => (S)-Ureidoglycolate. (S)-Ureidoglycine + H2O <=> (S)-Ureidoglycolate + Ammonia (R05554, EC 3.5.3.26). Catalysed by (S)-ureidoglycine aminohydrolase: allE (CNEO_3237).
- ATP => dATP. ATP + Formate <=> dATP + CO2 + H2O (R11634, EC 1.1.98.6). Catalysed by ribonucleoside-triphosphate reductase (formate): nrdD (CNEO_0114).
- Guanine => GMP. GMP + Diphosphate <=> Guanine + 5-Phospho-alpha-D-ribose 1-diphosphate (R01229, EC 2.4.2.22, 2.4.2.8). Catalysed by hypoxanthine phosphoribosyltransferase: hpt; xanthine phosphoribosyltransferase: xpt.
- dGMP <=> Deoxyguanosine. dGMP + H2O <=> Deoxyguanosine + Orthophosphate (R01968, EC 3.1.3.5). Catalysed by 5'-nucleotidase / UDP-sugar diphosphatase: CNEO_1842.
- dGMP <=> dGDP. ATP + dGMP <=> ADP + dGDP (R02090, EC 2.7.4.8). Catalysed by guanylate kinase: gmk.
- N6-Succino-2-amino-2'-deoxyadenylate => dZMP. N6-Succino-2-amino-2'-deoxyadenylate <=> dZMP + Fumarate (R12851, EC 4.3.2.2). Catalysed by adenylosuccinate lyase: purB.
- dZMP => dZDP. dZMP + ATP <=> dZDP + ADP (R12852, EC 2.7.4.8). Catalysed by guanylate kinase: gmk.
- dZDP => dZTP. dZDP + ATP <=> dZTP + ADP (R12853, EC 2.7.4.6). Catalysed by nucleoside-diphosphate kinase: ndk.
- Deoxyguanosine <=> Guanine. Deoxyguanosine + Orthophosphate <=> Guanine + 2-Deoxy-D-ribose 1-phosphate (R01969, EC 2.4.2.1). Catalysed by purine-nucleoside phosphorylase: pupG; purine-nucleoside phosphorylase: deoD.
- dGTP => Deoxyguanosine. dGTP + H2O <=> Deoxyguanosine + Triphosphate (R01856, EC 3.1.5.1). Catalysed by dGTPase: CNEO_3750.
- GTP => Guanosine 3'-diphosphate 5'-triphosphate. ATP + GTP <=> AMP + Guanosine 3'-diphosphate 5'-triphosphate (R00429, EC 2.7.6.5). Catalysed by GTP pyrophosphokinase: CNEO_1991.
- GTP => dGTP. GTP + Formate <=> dGTP + CO2 + H2O (R11633, EC 1.1.98.6). Catalysed by ribonucleoside-triphosphate reductase (formate): nrdD.
- IDP <=> ITP. ATP + IDP <=> ADP + ITP (R00722, EC 2.7.4.6). Catalysed by nucleoside-diphosphate kinase: ndk.
- alpha-D-Ribose 1-phosphate <=> D-Ribose 5-phosphate (R01057, EC 5.4.2.2, 5.4.2.7). Catalysed by phosphoglucomutase: pgm (CNEO_3560); phosphopentomutase: deoB (CNEO_1198), deoB (CNEO_3019).
- dIDP <=> dITP. ATP + dIDP <=> ADP + dITP (R03530, EC 2.7.4.6). Catalysed by nucleoside-diphosphate kinase: ndk.
- Sulfate => Adenylyl sulfate. ATP + Sulfate <=> Diphosphate + Adenylyl sulfate (R00529, EC 2.7.7.4). Catalysed by bifunctional enzyme CysN/CysC: cysN (CNEO_3243); sulfate adenylyltransferase subunit 2: cysD (CNEO_3244).
- Adenylyl sulfate => 3'-Phosphoadenylyl sulfate. ATP + Adenylyl sulfate <=> ADP + 3'-Phosphoadenylyl sulfate (R00509, EC 2.7.1.25). Catalysed by bifunctional enzyme CysN/CysC: cysN.

The pathway described above: Purine metabolism - Clostridium neonatale
KEGG pathway cnn00230
Class: Metabolism > Nucleotide metabolism

Modules complete in this genome:
- Adenine ribonucleotide biosynthesis, IMP => ADP,ATP (M00049)
- Guanine ribonucleotide biosynthesis, IMP => GDP,GTP (M00050)
- Deoxyribonucleotide biosynthesis, ADP/GDP/CDP/UDP => dATP/dGTP/dCTP/dUTP (M00053)
- PRPP biosynthesis, ribose-5P => PRPP (M00005)
